Organism: Brassica rapa
Source: MapMan bin assignment (PLAZA 5.0)

Kinase (2):
BraA03t12649Z, BraA05t22875Z

MapMan bin: Cellular respiration > pyruvate oxidation > mitochondrial pyruvate dehydrogenase complex > regulation
Identifier: 2.2.1.4
Parent bin: Cellular respiration > pyruvate oxidation > mitochondrial pyruvate dehydrogenase complex
Child terms with annotated genes: Cellular respiration > pyruvate oxidation > mitochondrial pyruvate dehydrogenase complex > regulation > pyruvate dehydrogenase kinase (2)
